Sec pathway in Protaetiibacter intestinalis 2DFWR-13

Genome GCF_003627075.1 (Actinomycetota); 6 of 9 orthologous groups present.

- SecA, Preprotein translocase subunit SecA (COG0653): D7I47_RS02120 (WP_120761507.1, 934 aa)
- SecE, Preprotein translocase subunit SecE (COG0690): D7I47_RS07760 (WP_120762505.1, 92 aa)
- SecY, Preprotein translocase subunit SecY (COG0201): D7I47_RS04235 (WP_120761894.1, 442 aa)
- Srp, Signal recognition particle GTPase Srp/Ffh (COG0541): D7I47_RS10125 (WP_120762929.1, 520 aa)
- FtsY, Signal recognition particle GTPase FtsY (COG0552): D7I47_RS10095 (WP_120762923.1, 289 aa)
- YidC, Membrane protein insertase Oxa1/YidC/SpoIIIJ (COG0706): D7I47_RS01590 (WP_120761418.1, 235 aa), D7I47_RS05850 (WP_120762178.1, 323 aa)
Not found in this genome: SecB (COG1952), SecG (COG1314), Oxa1 (COG1422)
